Chorismate biosynthesis in Clostridium thermosuccinogenes

Class: Metabolic intermediate biosynthesis. Proteins placed by automatic annotation (unreviewed entries).

Sub-pathway: chorismate from D-erythrose 4-phosphate and phosphoenolpyruvate
Step 2 of 7: 3-dehydroquinate synthase (EC 4.2.3.4). Genes: aroB (CDQ84_04900, A0A2K2F2V3)
  7-phospho-2-dehydro-3-deoxy-D-arabino-heptonate = 3-dehydroquinate + phosphate [RHEA:21968]
Step 3 of 7: 3-dehydroquinate dehydratase (EC 4.2.1.10). Genes: aroQ (CDQ84_04715, A0A2K2FIX8)
  3-dehydroquinate = 3-dehydroshikimate + H2O [RHEA:21096]
Step 4 of 7: shikimate dehydrogenase (NADP(+)) (EC 1.1.1.25); quinate/shikimate dehydrogenase [NAD(P)(+)] (EC 1.1.1.282); quinate/shikimate dehydrogenase (NAD(+)) (EC 1.1.1.24). Genes: aroE (CDQ84_04695, A0A2K2FPM5)
  shikimate + NADP(+) = 3-dehydroshikimate + NADPH + H(+) [RHEA:17737]
  L-quinate + NAD(+) = 3-dehydroquinate + NADH + H(+) [RHEA:22364]
  shikimate + NAD(+) = 3-dehydroshikimate + NADH + H(+) [RHEA:17741]
Step 5 of 7: shikimate kinase (EC 2.7.1.71). Genes: aroK (CDQ84_12975, A0A2K2FBC5), aroK (CDQ84_02020, A0A2K2FLQ7)
  shikimate + ATP = 3-phosphoshikimate + ADP + H(+) [RHEA:13121]
Step 6 of 7: 3-phosphoshikimate 1-carboxyvinyltransferase (EC 2.5.1.19). Genes: aroA (CDQ84_02025, A0A2K2FLM0)
  3-phosphoshikimate + phosphoenolpyruvate = 5-O-(1-carboxyvinyl)-3-phosphoshikimate + phosphate [RHEA:21256]
Step 7 of 7: chorismate synthase (EC 4.2.3.5). Genes: aroC (CDQ84_08695, A0A2K2FEY7)
  5-O-(1-carboxyvinyl)-3-phosphoshikimate = chorismate + phosphate [RHEA:21020]
